Organism: Coffea canephora
Source: MapMan bin assignment (PLAZA 5.0)

Genes assigned to this bin (1):
- Cc07_g03730

MapMan bin: Photosynthesis > photophosphorylation > ATP synthase complex > assembly > assembly factor (BFA1)
Identifier: 1.1.9.3.2
Parent bin: Photosynthesis > photophosphorylation > ATP synthase complex > assembly
